Pathway: Polyketide sugar unit biosynthesis - Gluconacetobacter diazotrophicus PA1 5 (Brazil)
KEGG pathway gdi00523
Organism: Gluconacetobacter diazotrophicus PA1 5 (Brazil) (Prokaryotes > Bacteria > Alphaproteobacteria > Gluconacetobacter)
The steps and any description are KEGG's general ones. This genome's genes are matched to them by orthology.
Class: Metabolism > Metabolism of terpenoids and polyketides

## dTDP-L-Rha biosynthesis, Glc-1P => dTDP-L-Rha (module M00793, complete in this genome)
1. D-Glucose 1-phosphate => dTDP-glucose. dTTP + D-Glucose 1-phosphate <=> Diphosphate + dTDP-glucose (R02328, EC 2.7.7.24). Catalysed by glucose-1-phosphate thymidylyltransferase: rmlA (GDI1631), rmlA (GDI3377).
2. dTDP-glucose => dTDP-4-oxo-6-deoxy-D-glucose. dTDP-glucose <=> dTDP-4-oxo-6-deoxy-D-glucose + H2O (R06513, EC 4.2.1.46). Catalysed by dTDP-glucose 4,6-dehydratase: rffG (GDI3378).
3. dTDP-4-oxo-6-deoxy-D-glucose <=> dTDP-4-dehydro-beta-L-rhamnose (R06514, EC 5.1.3.13). Catalysed by dTDP-4-dehydrorhamnose 3,5-epimerase: rfbC (GDI3376).
4. dTDP-4-dehydro-beta-L-rhamnose => dTDP-L-rhamnose. dTDP-L-rhamnose + NADP+ <=> dTDP-4-dehydro-beta-L-rhamnose + NADPH + H+ (R02777, EC 1.1.1.133). Catalysed by dTDP-4-dehydrorhamnose reductase: rfbD (GDI3375).

## Compounds on the reference map, across all species
D-Glucose 1-phosphate; dTDP-4-dehydro-beta-L-rhamnose; dTDP-glucose; dTDP-6-deoxy-beta-L-talose; dTDP-L-rhamnose; dTDP-4-amino-4,6-dideoxy-D-glucose; dTDP-D-glucuronate; dTDP-3,4-dioxo-2,6-dideoxy-D-glucose; dTDP-D-fucose; dTDP-4-dimethylamino-4,6-dideoxy-5-C-methyl-D-allose; dTDP-4-oxo-5-C-methyl-L-rhamnose; dTDP-4-amino-4,6-dideoxy-5-C-methyl-D-allose; dTDP-4-oxo-6-deoxy-D-glucose; dTDP-3-oxo-6-deoxy-D-glucose; dTDP-3-oxo-4,6-dideoxy-D-glucose; dTDP-3-amino-3,4,6-trideoxy-D-glucose; dTDP-D-desosamine; dTDP-6-deoxy-D-allose; dTDP-3-methyl-4-oxo-2,6-dideoxy-L-allose; dTDP-L-mycarose; Maltol; dTDP-L-megosamine; dTDP-L-olivose; dTDP-L-oleandrose; dTDP-4-oxo-2,6-dideoxy-D-glucose; dTDP-3-amino-3,6-dideoxy-D-glucose; dTDP-4-oxo-6-deoxy-D-allose; dTDP-4-oxo-2,6-dideoxy-L-mannose; dTDP-4-oxo-2,6-dideoxy-D-allose; dTDP-D-mycaminose; dTDP-3-amino-2,3,6-trideoxy-4-keto-D-glucose; dTDP-5-dimethyl-L-lyxose; dTDP-3-oxo-2,6-dideoxy-D-glucose; dTDP-2,6-dideoxy-D-kanosamine; dTDP-D-angolosamine; dTDP-4-oxo-2,3,6-trideoxy-D-glucose; dTDP-4-amino-2,3,4,6-tetradeoxy-D-glucose; dTDP-D-forosamine; dTDP-3-methyl-4-oxo-2,6-dideoxy-D-glucose; dTDP-3-amino-3,6-dideoxy-alpha-D-galactopyranose; dTDP-3-dimethylamino-3,6-dideoxy-alpha-D-galactopyranose; dTDP-3-dehydro-6-deoxy-alpha-D-galactopyranose; dTDP-3-acetamido-3,6-dideoxy-alpha-D-galactopyranose; dTDP-alpha-D-fucofuranose; dTDP-3-O-methyl-4-oxo-2,6-dideoxy-L-mannose; dTDP-3-N,N-dimethylamino-2,3,6-trideoxy-4-keto-D-glucose; dTDP-3-N,N-dimethylamino-4-oxo-2,3,6-trideoxy-L-allose; dTDP-4-hydroxyamino-4,6-dideoxy-alpha-D-glucose; dTDP-4-deoxy-4-thio-alpha-D-digitoxose; dTDP-3-O-methyl-beta-L-rhamnose; dTDP-4-oxo-alpha-D-xylose; dTDP-4-oxo-2-deoxy-alpha-D-pentos-2-ene; dTDP-4-oxo-2-deoxy-beta-L-xylose; dTDP-4-amino-2,4-dideoxy-beta-L-xylose; dTDP-4-methylamino-2,4-dideoxy-beta-L-xylose; dTDP-4-ethylamino-3-O-methyl-2,4-dideoxy-L-threo-pentopyranose; dTDP-3-methyl-4-oxo-alpha-D-ribopyranose; dTDP-madurosamine

## Modules complete in this genome
dTDP-L-Rha biosynthesis, Glc-1P => dTDP-L-Rha (M00793)

## Related pathways
Novobiocin biosynthesis; Amino sugar and nucleotide sugar metabolism; Streptomycin biosynthesis
